Vibrio_splendidus_S52_bc47__testmultiplegenomes_RAST_fbamodel_SEED_model (TheMEMOLab/SalmonMicrobialGenomeAtlas_SMGA): Reactions with no subsystem (part 3 of 3)
Organism: Vibrio splendidus
317 reactions and 257 genes.

215. isopentadecanoyl-phosphatidate cytidylyltransferase, EC 2.7.7.41
   CTP + 1,2-diisopentadecanoyl-sn-glycerol 3-phosphate => PPi + H+ + CDP-1,2-diisopentadecanoylglycerol  (cytosol_0)
   Genes: Vibrio_splendidus_S52_bc47__testmultiplegenomes.RAST.CDS.1799

216. diacylglycerol kinase (n-C16:0), EC 2.7.1.107
   ATP + 1,2-Diacyl-sn-glycerol dihexadecanoyl => ADP + 1,2-dihexadecanoyl-sn-glycerol 3-phosphate  (cytosol_0)
   Genes: Vibrio_splendidus_S52_bc47__testmultiplegenomes.RAST.CDS.877 or Vibrio_splendidus_S52_bc47__testmultiplegenomes.RAST.CDS.1187

217. CDP-diacylglycerol synthetase (n-C16:0), EC 2.7.7.41
   CTP + 1,2-dihexadecanoyl-sn-glycerol 3-phosphate => PPi + H+ + CDP-1,2-dihexadecanoylglycerol  (cytosol_0)
   Genes: Vibrio_splendidus_S52_bc47__testmultiplegenomes.RAST.CDS.1799

218. Undecaprenyl-diphospho-N-acetylmuramoyl-(N-acetylglucosamine)-, EC 6.3.1.2
   ATP + NH3 + Undecaprenyl-diphospho-N-acetylmuramoyl-(N-acetylglucosamine)-L-alanyl-D-glutamyl-L-lysyl-D-alanyl-D-alanine => ADP + Phosphate + H+ + Undecaprenyl-diphospho-N-acetylmuramoyl-(N-acetylglucosamine)-L-alanyl-D-glutaminyl-L-lysyl-D-alanyl-D-alanine  (cytosol_0)
   Genes: Vibrio_splendidus_S52_bc47__testmultiplegenomes.RAST.CDS.965

219. 11-methyl-3-hydroxy-dodecanoyl-ACP hydro-lyase, EC 4.2.1.0
   11-methyl-3-hydroxy-dodecanoyl-ACP <=> H2O + 11-methyl-trans-dodec-2-enoyl-ACP  (cytosol_0)
   Genes: Vibrio_splendidus_S52_bc47__testmultiplegenomes.RAST.CDS.2506 or Vibrio_splendidus_S52_bc47__testmultiplegenomes.RAST.CDS.1805

220. 6-methyl-3-hydroxy-octanoyl-ACP hydro-lyase, EC 4.2.1.0
   6-methyl-3-hydroxy-octanoyl-ACP <=> H2O + 6-methyl-trans-oct-2-enoyl-ACP  (cytosol_0)
   Genes: Vibrio_splendidus_S52_bc47__testmultiplegenomes.RAST.CDS.2506

221. RNA transcription
   => RNA transcription  (cytosol_0)
   Genes: Vibrio_splendidus_S52_bc47__testmultiplegenomes.RAST.CDS.1054 and Vibrio_splendidus_S52_bc47__testmultiplegenomes.RAST.CDS.633 and Vibrio_splendidus_S52_bc47__testmultiplegenomes.RAST.CDS.1943 and (Vibrio_splendidus_S52_bc47__testmultiplegenomes.RAST.CDS.1213 or Vibrio_splendidus_S52_bc47__testmultiplegenomes.RAST.CDS.1212) and Vibrio_splendidus_S52_bc47__testmultiplegenomes.RAST.CDS.1638 and (Vibrio_splendidus_S52_bc47__testmultiplegenomes.RAST.CDS.1213 or Vibrio_splendidus_S52_bc47__testmultiplegenomes.RAST.CDS.1212) and Vibrio_splendidus_S52_bc47__testmultiplegenomes.RAST.CDS.1527 and Vibrio_splendidus_S52_bc47__testmultiplegenomes.RAST.CDS.1369

222. 3-hydroxyacyl-[acyl-carrier-protein] dehydratase (n-C12:1), EC 4.2.1.61
   (R)-3-hydroxy-cis-dodec-5-enoyl-[acyl-carrier protein] <=> H2O + trans-3-cis-5-dodecenoyl-[acyl-carrier protein]  (cytosol_0)
   Genes: Vibrio_splendidus_S52_bc47__testmultiplegenomes.RAST.CDS.2506 or Vibrio_splendidus_S52_bc47__testmultiplegenomes.RAST.CDS.1805

223. murein D,D-carboxypeptidase (murein5p4p) (periplasm), EC 3.4.16.4
   H2O + two linked disacharide pentapeptide and tetrapeptide murein units (uncrosslinked, middle of chain) <=> D-Alanine + two linked disacharide tetrapeptide murein units (uncrosslinked, middle of chain)  (cytosol_0)
   Genes: Vibrio_splendidus_S52_bc47__testmultiplegenomes.RAST.CDS.3657 or Vibrio_splendidus_S52_bc47__testmultiplegenomes.RAST.CDS.1628 or Vibrio_splendidus_S52_bc47__testmultiplegenomes.RAST.CDS.331

224. murein D,D-carboxypeptidase (murein5px4p) (periplasm), EC 3.4.16.4
   H2O + two disacharide linked murein units, pentapeptide crosslinked tetrapeptide (A2pm->D-ala) (middle of chain) <=> D-Alanine + two disacharide linked murein units, tetrapeptide corsslinked tetrapeptide (A2pm->D-ala) (middle of chain)  (cytosol_0)
   Genes: Vibrio_splendidus_S52_bc47__testmultiplegenomes.RAST.CDS.331 or Vibrio_splendidus_S52_bc47__testmultiplegenomes.RAST.CDS.1628 or Vibrio_splendidus_S52_bc47__testmultiplegenomes.RAST.CDS.3657

225. 3-hydroxyacyl-[acyl-carrier-protein] dehydratase (n-C18:1), EC 4.2.1.61
   (R)-3-hydroxy-cis-vacc-11-enoyl-[acyl-carrier protein] <=> H2O + trans-3-cis-11-vacceoyl-[acyl-carrier protein]  (cytosol_0)
   Genes: Vibrio_splendidus_S52_bc47__testmultiplegenomes.RAST.CDS.2506

226. 14-methyl-3-hydroxy-hexa-decanoyl-ACP hydro-lyase, EC 4.2.1.0
   14-methyl-3-hydroxy-hexa-decanoyl-ACP <=> H2O + 14-methyl-trans-hexa-dec-2-enoyl-ACP  (cytosol_0)
   Genes: Vibrio_splendidus_S52_bc47__testmultiplegenomes.RAST.CDS.1805 or Vibrio_splendidus_S52_bc47__testmultiplegenomes.RAST.CDS.2506

227. aldehyde dehydrogenase (aminoacetaldehyde, NAD)
   H2O + NAD + Aminoacetaldehyde => NADH + Glycine + 2 H+  (cytosol_0)
   Genes: Vibrio_splendidus_S52_bc47__testmultiplegenomes.RAST.CDS.4365 or Vibrio_splendidus_S52_bc47__testmultiplegenomes.RAST.CDS.4025 or Vibrio_splendidus_S52_bc47__testmultiplegenomes.RAST.CDS.4056 or Vibrio_splendidus_S52_bc47__testmultiplegenomes.RAST.CDS.2336

228. aminopeptidase, EC 3.4.13.18
   H2O + Ala-Leu => L-Alanine + L-Leucine  (cytosol_0)
   Genes: Vibrio_splendidus_S52_bc47__testmultiplegenomes.RAST.CDS.1793 or Vibrio_splendidus_S52_bc47__testmultiplegenomes.RAST.CDS.1331 or Vibrio_splendidus_S52_bc47__testmultiplegenomes.RAST.CDS.2496 or Vibrio_splendidus_S52_bc47__testmultiplegenomes.RAST.CDS.1443 or Vibrio_splendidus_S52_bc47__testmultiplegenomes.RAST.CDS.1331 or Vibrio_splendidus_S52_bc47__testmultiplegenomes.RAST.CDS.444

229. 15-methyl-3-hydroxy-hexa-decanoyl-ACP hydro-lyase, EC 4.2.1.0
   15-methyl-3-hydroxy-hexa-decanoyl-ACP <=> H2O + 15-methyl-trans-hexa-dec-2-enoyl-ACP  (cytosol_0)
   Genes: Vibrio_splendidus_S52_bc47__testmultiplegenomes.RAST.CDS.2506 or Vibrio_splendidus_S52_bc47__testmultiplegenomes.RAST.CDS.1805

230. FACOAL170(anteiso), EC 6.2.1.3
   ATP + CoA + fa12 => PPi + AMP + fa12coa  (cytosol_0)
   Genes: Vibrio_splendidus_S52_bc47__testmultiplegenomes.RAST.CDS.1672 or Vibrio_splendidus_S52_bc47__testmultiplegenomes.RAST.CDS.1926 or Vibrio_splendidus_S52_bc47__testmultiplegenomes.RAST.CDS.653 or Vibrio_splendidus_S52_bc47__testmultiplegenomes.RAST.CDS.3514

231. Protein biosynthesis
   => Protein biosynthesis  (cytosol_0)
   Genes: (Vibrio_splendidus_S52_bc47__testmultiplegenomes.RAST.CDS.1350 and Vibrio_splendidus_S52_bc47__testmultiplegenomes.RAST.CDS.750 and Vibrio_splendidus_S52_bc47__testmultiplegenomes.RAST.CDS.1370 and Vibrio_splendidus_S52_bc47__testmultiplegenomes.RAST.CDS.600 and Vibrio_splendidus_S52_bc47__testmultiplegenomes.RAST.CDS.512 and Vibrio_splendidus_S52_bc47__testmultiplegenomes.RAST.CDS.1351 and Vibrio_splendidus_S52_bc47__testmultiplegenomes.RAST.CDS.1356 and Vibrio_splendidus_S52_bc47__testmultiplegenomes.RAST.CDS.1642 and Vibrio_splendidus_S52_bc47__testmultiplegenomes.RAST.CDS.1357 and Vibrio_splendidus_S52_bc47__testmultiplegenomes.RAST.CDS.1348 and Vibrio_splendidus_S52_bc47__testmultiplegenomes.RAST.CDS.1343 and Vibrio_splendidus_S52_bc47__testmultiplegenomes.RAST.CDS.2903 and Vibrio_splendidus_S52_bc47__testmultiplegenomes.RAST.CDS.2329 and Vibrio_splendidus_S52_bc47__testmultiplegenomes.RAST.CDS.1053 and Vibrio_splendidus_S52_bc47__testmultiplegenomes.RAST.CDS.2330 and Vibrio_splendidus_S52_bc47__testmultiplegenomes.RAST.CDS.1344 and Vibrio_splendidus_S52_bc47__testmultiplegenomes.RAST.CDS.883 and Vibrio_splendidus_S52_bc47__testmultiplegenomes.RAST.CDS.882 and Vibrio_splendidus_S52_bc47__testmultiplegenomes.RAST.CDS.1096 and Vibrio_splendidus_S52_bc47__testmultiplegenomes.RAST.CDS.2142 and (Vibrio_splendidus_S52_bc47__testmultiplegenomes.RAST.CDS.1781 or Vibrio_splendidus_S52_bc47__testmultiplegenomes.RAST.CDS.1365) and Vibrio_splendidus_S52_bc47__testmultiplegenomes.RAST.CDS.290 and (Vibrio_splendidus_S52_bc47__testmultiplegenomes.RAST.CDS.1278 or Vibrio_splendidus_S52_bc47__testmultiplegenomes.RAST.CDS.1780) and Vibrio_splendidus_S52_bc47__testmultiplegenomes.RAST.CDS.1564 and Vibrio_splendidus_S52_bc47__testmultiplegenomes.RAST.CDS.1340 and Vibrio_splendidus_S52_bc47__testmultiplegenomes.RAST.CDS.2052 and Vibrio_splendidus_S52_bc47__testmultiplegenomes.RAST.CDS.2041 and Vibrio_splendidus_S52_bc47__testmultiplegenomes.RAST.CDS.3114 and Vibrio_splendidus_S52_bc47__testmultiplegenomes.RAST.CDS.509 and Vibrio_splendidus_S52_bc47__testmultiplegenomes.RAST.CDS.1359 and Vibrio_splendidus_S52_bc47__testmultiplegenomes.RAST.CDS.749 and Vibrio_splendidus_S52_bc47__testmultiplegenomes.RAST.CDS.1354 and Vibrio_splendidus_S52_bc47__testmultiplegenomes.RAST.CDS.1368 and Vibrio_splendidus_S52_bc47__testmultiplegenomes.RAST.CDS.1353 and Vibrio_splendidus_S52_bc47__testmultiplegenomes.RAST.CDS.323 and Vibrio_splendidus_S52_bc47__testmultiplegenomes.RAST.CDS.1208 and Vibrio_splendidus_S52_bc47__testmultiplegenomes.RAST.CDS.1363 and Vibrio_splendidus_S52_bc47__testmultiplegenomes.RAST.CDS.1358 and Vibrio_splendidus_S52_bc47__testmultiplegenomes.RAST.CDS.3086 and Vibrio_splendidus_S52_bc47__testmultiplegenomes.RAST.CDS.599 and Vibrio_splendidus_S52_bc47__testmultiplegenomes.RAST.CDS.1361 and Vibrio_splendidus_S52_bc47__testmultiplegenomes.RAST.CDS.630 and Vibrio_splendidus_S52_bc47__testmultiplegenomes.RAST.CDS.679 and Vibrio_splendidus_S52_bc47__testmultiplegenomes.RAST.CDS.1210 and Vibrio_splendidus_S52_bc47__testmultiplegenomes.RAST.CDS.1916 and (Vibrio_splendidus_S52_bc47__testmultiplegenomes.RAST.CDS.3370 or Vibrio_splendidus_S52_bc47__testmultiplegenomes.RAST.CDS.1309) and Vibrio_splendidus_S52_bc47__testmultiplegenomes.RAST.CDS.2950 and Vibrio_splendidus_S52_bc47__testmultiplegenomes.RAST.CDS.1360 and Vibrio_splendidus_S52_bc47__testmultiplegenomes.RAST.CDS.1346 and Vibrio_splendidus_S52_bc47__testmultiplegenomes.RAST.CDS.1626 and Vibrio_splendidus_S52_bc47__testmultiplegenomes.RAST.CDS.1345 and Vibrio_splendidus_S52_bc47__testmultiplegenomes.RAST.CDS.2904 and Vibrio_splendidus_S52_bc47__testmultiplegenomes.RAST.CDS.1347 and Vibrio_splendidus_S52_bc47__testmultiplegenomes.RAST.CDS.678 and Vibrio_splendidus_S52_bc47__testmultiplegenomes.RAST.CDS.748 and Vibrio_splendidus_S52_bc47__testmultiplegenomes.RAST.CDS.1349 and Vibrio_splendidus_S52_bc47__testmultiplegenomes.RAST.CDS.1794 and Vibrio_splendidus_S52_bc47__testmultiplegenomes.RAST.CDS.1362 and Vibrio_splendidus_S52_bc47__testmultiplegenomes.RAST.CDS.2327 and Vibrio_splendidus_S52_bc47__testmultiplegenomes.RAST.CDS.1567 and Vibrio_splendidus_S52_bc47__testmultiplegenomes.RAST.CDS.439 and Vibrio_splendidus_S52_bc47__testmultiplegenomes.RAST.CDS.1549 and Vibrio_splendidus_S52_bc47__testmultiplegenomes.RAST.CDS.1355 and Vibrio_splendidus_S52_bc47__testmultiplegenomes.RAST.CDS.529 and Vibrio_splendidus_S52_bc47__testmultiplegenomes.RAST.CDS.1339 and Vibrio_splendidus_S52_bc47__testmultiplegenomes.RAST.CDS.1367 and Vibrio_splendidus_S52_bc47__testmultiplegenomes.RAST.CDS.1441 and Vibrio_splendidus_S52_bc47__testmultiplegenomes.RAST.CDS.1366 and Vibrio_splendidus_S52_bc47__testmultiplegenomes.RAST.CDS.1039 and Vibrio_splendidus_S52_bc47__testmultiplegenomes.RAST.CDS.1040 and Vibrio_splendidus_S52_bc47__testmultiplegenomes.RAST.CDS.1352) or Vibrio_splendidus_S52_bc47__testmultiplegenomes.RAST.CDS.1812 or Vibrio_splendidus_S52_bc47__testmultiplegenomes.RAST.CDS.3012 or Vibrio_splendidus_S52_bc47__testmultiplegenomes.RAST.CDS.1207 or Vibrio_splendidus_S52_bc47__testmultiplegenomes.RAST.CDS.1211

232. fatty-acid-CoA thioesterase (tetradecenoate)
   H2O + Tetradecenoyl-CoA => CoA + 2 H+ + tetradecenoate  (cytosol_0)
   Genes: Vibrio_splendidus_S52_bc47__testmultiplegenomes.RAST.CDS.134

233. 3-hydroxyacyl-[acyl-carrier-protein] dehydratase (n-C16:1), EC 4.2.1.61
   (R)-3-hydroxy-cis-palm-9-eoyl-[acyl-carrier protein] <=> H2O + trans-3-cis-9-palmitoleoyl-[acyl-carrier protein]  (cytosol_0)
   Genes: Vibrio_splendidus_S52_bc47__testmultiplegenomes.RAST.CDS.2506

234. polyphosphate kinase, EC 2.7.4.1
   ATP + Phosphate <=> ADP + PPi  (cytosol_0)
   Genes: Vibrio_splendidus_S52_bc47__testmultiplegenomes.RAST.CDS.473

235. aldehyde dehydrogenase (glyoxylate, NAD)
   H2O + NAD + Glyoxalate <=> NADH + 2 H+ + Oxalate  (cytosol_0)
   Genes: Vibrio_splendidus_S52_bc47__testmultiplegenomes.RAST.CDS.2336 or Vibrio_splendidus_S52_bc47__testmultiplegenomes.RAST.CDS.4056 or Vibrio_splendidus_S52_bc47__testmultiplegenomes.RAST.CDS.4025 or Vibrio_splendidus_S52_bc47__testmultiplegenomes.RAST.CDS.4365

236. D-Mannitol-1-phosphate:NAD+ 5-oxidoreductase, EC 1.1.1.17
   NAD + D-mannitol-1-phosphate <=> NADH + H+ + D-fructose-6-phosphate  (cytosol_0)
   Genes: Vibrio_splendidus_S52_bc47__testmultiplegenomes.RAST.CDS.4213

237. D glucose 6 phosphate aldose ketose isomerase, EC 5.3.1.9
   D-glucose-6-phosphate <=> D-fructose-6-phosphate  (cytosol_0)
   Genes: Vibrio_splendidus_S52_bc47__testmultiplegenomes.RAST.CDS.742

238. D mannose 6 phosphate aldose ketose isomerase, EC 5.3.1.8
   D-mannose-6-phosphate <=> D-fructose-6-phosphate  (cytosol_0)
   Genes: Vibrio_splendidus_S52_bc47__testmultiplegenomes.RAST.CDS.4178 or Vibrio_splendidus_S52_bc47__testmultiplegenomes.RAST.CDS.4729 or Vibrio_splendidus_S52_bc47__testmultiplegenomes.RAST.CDS.4036

239. N-Acetyl-D-glucosamine(anhydrous)N-Acetylmuramyl-tripeptide amidase
   H2O + N-Acetyl-D-glucosamine(anhydrous)N-Acetylmuramyl-tripeptide <=> L-alanine-D-glutamate-meso-2,6-diaminoheptanedioate + N-Acetyl-D-glucosamine(anhydrous)N-Acetylmuramic acid  (cytosol_0)
   Genes: Vibrio_splendidus_S52_bc47__testmultiplegenomes.RAST.CDS.1576 or (Vibrio_splendidus_S52_bc47__testmultiplegenomes.RAST.CDS.840 or Vibrio_splendidus_S52_bc47__testmultiplegenomes.RAST.CDS.763)

240. anhydrous-N-Acetylmuramyl-tripeptide amidase
   H2O + 1,6-anhydrous-N-Acetylmuramyl-tripeptide <=> L-alanine-D-glutamate-meso-2,6-diaminoheptanedioate + 1,6-anhydrous-N-Acetylmuramate  (cytosol_0)
   Genes: Vibrio_splendidus_S52_bc47__testmultiplegenomes.RAST.CDS.1576 or (Vibrio_splendidus_S52_bc47__testmultiplegenomes.RAST.CDS.840 or Vibrio_splendidus_S52_bc47__testmultiplegenomes.RAST.CDS.763)

241. 1,6-anhydrous-N-Acetylmuramate kinase
   H2O + ATP + 1,6-anhydrous-N-Acetylmuramate => ADP + MurNAc 6-phosphate  (cytosol_0)
   Genes: Vibrio_splendidus_S52_bc47__testmultiplegenomes.RAST.CDS.500

242. anhydrous-N-Acetylmuramyl-tetrapeptide amidase
   H2O + 1,6-anhydrous-N-Acetylmuramyl-tetrapeptide <=> L-alanine-D-glutamate-meso-2,6-diaminoheptanedioate-D-alanine + 1,6-anhydrous-N-Acetylmuramate  (cytosol_0)
   Genes: Vibrio_splendidus_S52_bc47__testmultiplegenomes.RAST.CDS.1576 or (Vibrio_splendidus_S52_bc47__testmultiplegenomes.RAST.CDS.763 or Vibrio_splendidus_S52_bc47__testmultiplegenomes.RAST.CDS.840)

243. UDP-N-acetylmuramate:L-alanyl-gamma-D-glutamyl-meso-diaminopimelate-D-alanine ligase
   ATP + UDP-MurNAc + L-alanine-D-glutamate-meso-2,6-diaminoheptanedioate-D-alanine => ADP + Phosphate + H+ + UDP-N-acetylmuramoyl-L-alanyl-D-gamma-glutamyl-meso-2,6-diaminopimelate-D-alanine  (cytosol_0)
   Genes: Vibrio_splendidus_S52_bc47__testmultiplegenomes.RAST.CDS.1403

244. isohexadecanoyl-Diacylglycerol kinase, EC 2.7.1.107
   ATP + 1,2-Diisohexadecanoyl-sn-glycerol => ADP + 1,2-diisohexadecanoyl-sn-glycerol 3-phosphate  (cytosol_0)
   Genes: Vibrio_splendidus_S52_bc47__testmultiplegenomes.RAST.CDS.1187 or Vibrio_splendidus_S52_bc47__testmultiplegenomes.RAST.CDS.877

245. isohexadecanoyl-phosphatidate cytidylyltransferase, EC 2.7.7.41
   CTP + 1,2-diisohexadecanoyl-sn-glycerol 3-phosphate => PPi + H+ + CDP-1,2-diisohexadecanoylglycerol  (cytosol_0)
   Genes: Vibrio_splendidus_S52_bc47__testmultiplegenomes.RAST.CDS.1799

246. Lysophospholipase L2 (2-acylglycerophosphoglycerol, n-C14:1), EC 3.1.1.5
   H2O + 2-Acyl-sn-glycero-3-phosphoglycerol tetradec-7-enoyl => H+ + Glycerophosphoglycerol + tetradecenoate  (cytosol_0)
   Genes: Vibrio_splendidus_S52_bc47__testmultiplegenomes.RAST.CDS.4691 or Vibrio_splendidus_S52_bc47__testmultiplegenomes.RAST.CDS.1162

247. diacylglycerol kinase (n-C18:0), EC 2.7.1.107
   ATP + 1,2-Diacyl-sn-glycerol dioctadecanoyl => ADP + 1,2-dioctadecanoyl-sn-glycerol 3-phosphate  (cytosol_0)
   Genes: Vibrio_splendidus_S52_bc47__testmultiplegenomes.RAST.CDS.1187 or Vibrio_splendidus_S52_bc47__testmultiplegenomes.RAST.CDS.877

248. 3-Phospho-D-glyceroyl phosphate phosphohydrolase, EC 3.6.1.7
   H2O + 1,3-Bisphospho-D-glycerate => Phosphate + H+ + 3-Phosphoglycerate  (cytosol_0)
   Genes: Vibrio_splendidus_S52_bc47__testmultiplegenomes.RAST.CDS.2473

249. ATP:D-fructose 6-phosphotransferase, EC 2.7.1.1, 2.7.1.4
   ATP + D-Fructose => ADP + H+ + D-fructose-6-phosphate  (cytosol_0)
   Genes: Vibrio_splendidus_S52_bc47__testmultiplegenomes.RAST.CDS.4068

250. Arbutin 6-phosphate glucohydrolase, EC 3.2.1.86
   H2O + Arbutin-6P <=> D-glucose-6-phosphate + Quinol  (cytosol_0)
   Genes: Vibrio_splendidus_S52_bc47__testmultiplegenomes.RAST.CDS.4428 or Vibrio_splendidus_S52_bc47__testmultiplegenomes.RAST.CDS.99

251. 13-methyl-3-hydroxy-tetra-decanoyl-ACP hydro-lyase, EC 4.2.1.0
   13-methyl-3-hydroxy-tetra-decanoyl-ACP <=> H2O + 13-methyl-trans-tetra-dec-2-enoyl-ACP  (cytosol_0)
   Genes: Vibrio_splendidus_S52_bc47__testmultiplegenomes.RAST.CDS.2506

252. 6 phospho beta glucosidase
   H2O + Salicin-6P => D-glucose-6-phosphate + Saligenin  (cytosol_0)
   Genes: Vibrio_splendidus_S52_bc47__testmultiplegenomes.RAST.CDS.4428 or Vibrio_splendidus_S52_bc47__testmultiplegenomes.RAST.CDS.99

253. isoheptadecanoyl-Diacylglycerol kinase, EC 2.7.1.107
   ATP + 1,2-Diisoheptadecanoyl-sn-glycerol <=> ADP + 1,2-diisoheptadecanoyl-sn-glycerol 3-phosphate  (cytosol_0)
   Genes: Vibrio_splendidus_S52_bc47__testmultiplegenomes.RAST.CDS.877 or Vibrio_splendidus_S52_bc47__testmultiplegenomes.RAST.CDS.1187

254. isoheptadecanoyl-phosphatidate cytidylyltransferase, EC 2.7.7.41
   CTP + 1,2-diisoheptadecanoyl-sn-glycerol 3-phosphate => PPi + H+ + CDP-1,2-diisoheptadecanoylglycerol  (cytosol_0)
   Genes: Vibrio_splendidus_S52_bc47__testmultiplegenomes.RAST.CDS.1799

255. 3-hydroxyacyl-[acyl-carrier-protein] dehydratase (n-C18:0), EC 4.2.1.61
   R-3-Hydroxyoctadecanoyl-acyl-carrierprotein- <=> H2O + trans-octadec-2-enoyl-[acyl-carrier protein]  (cytosol_0)
   Genes: Vibrio_splendidus_S52_bc47__testmultiplegenomes.RAST.CDS.1805

256. 10-methyl-3-hydroxy-dodecanoyl-ACP hydro-lyase, EC 4.2.1.0
   10-methyl-3-hydroxy-dodecanoyl-ACP <=> H2O + 10-methyl-trans-dodec-2-enoyl-ACP  (cytosol_0)
   Genes: Vibrio_splendidus_S52_bc47__testmultiplegenomes.RAST.CDS.1805 or Vibrio_splendidus_S52_bc47__testmultiplegenomes.RAST.CDS.2506

257. 3-Oxooctodecanoyl-ACP:malonyl-[acyl-carrier-protein] C-acyltransferase (decarboxylating), EC 2.3.1.0
   hexadecanoyl-acp + Malonyl-acyl-carrierprotein- => CO2 + ACP + 3-Oxooctodecanoyl-ACP  (cytosol_0)
   Genes: Vibrio_splendidus_S52_bc47__testmultiplegenomes.RAST.CDS.1944 or Vibrio_splendidus_S52_bc47__testmultiplegenomes.RAST.CDS.2058 or Vibrio_splendidus_S52_bc47__testmultiplegenomes.RAST.CDS.285 or Vibrio_splendidus_S52_bc47__testmultiplegenomes.RAST.CDS.272

258. 3-Hydroxyoctodecanoyl-ACP:NADP+ oxidoreductase, EC 1.1.1.0
   NADPH + H+ + 3-Oxooctodecanoyl-ACP <=> NADP + 3-Hydroxyoctodecanoyl-ACP  (cytosol_0)
   Genes: Vibrio_splendidus_S52_bc47__testmultiplegenomes.RAST.CDS.2056

259. trans-Octodec-2-enoyl-ACP hydro-lyase, EC 4.2.1.0
   3-Hydroxyoctodecanoyl-ACP <=> H2O + trans-Octodec-2-enoyl-ACP  (cytosol_0)
   Genes: Vibrio_splendidus_S52_bc47__testmultiplegenomes.RAST.CDS.1805

260. rxn04132
   H2O + 5-Hydroxyisourate => CO2 + H+ + (R)-Allantoin  (cytosol_0)
   Genes: unknown gene

261. nitric oxide, NAD(P)H2:oxygen oxidoreductase, EC 1.14.12.17
   NADH + 2 O2 + 2 NO => NAD + H+ + 2 Nitrate  (cytosol_0)
   Genes: Vibrio_splendidus_S52_bc47__testmultiplegenomes.RAST.CDS.3643

262. anteisopentadecanoyl-Diacylglycerol kinase, EC 2.7.1.107
   ATP + 1,2-Dianteisopentadecanoyl-sn-glycerol <=> ADP + 1,2-dianteisopentadecanoyl-sn-glycerol 3-phosphate  (cytosol_0)
   Genes: Vibrio_splendidus_S52_bc47__testmultiplegenomes.RAST.CDS.1187 or Vibrio_splendidus_S52_bc47__testmultiplegenomes.RAST.CDS.877

263. anteisopentadecanoyl-phosphatidate cytidylyltransferase, EC 2.7.7.41
   CTP + 1,2-dianteisopentadecanoyl-sn-glycerol 3-phosphate => PPi + H+ + CDP-1,2-dianteisopentadecanoylglycerol  (cytosol_0)
   Genes: Vibrio_splendidus_S52_bc47__testmultiplegenomes.RAST.CDS.1799

264. 9-methyl-3-hydroxy-decanoyl-ACP hydro-lyase, EC 4.2.1.0
   9-methyl-3-hydroxy-decanoyl-ACP <=> H2O + 9-methyl-trans-dec-2-enoyl-ACP  (cytosol_0)
   Genes: Vibrio_splendidus_S52_bc47__testmultiplegenomes.RAST.CDS.2506

265. Lysophospholipase L2 (2-acylglycerophosphoethanolamine, n-C14:1), EC 3.1.1.5
   H2O + 2-Acyl-sn-glycero-3-phosphoethanolamine tetradec-7-enoyl => H+ + Glycerophosphoethanolamine + tetradecenoate  (cytosol_0)
   Genes: Vibrio_splendidus_S52_bc47__testmultiplegenomes.RAST.CDS.4691 or Vibrio_splendidus_S52_bc47__testmultiplegenomes.RAST.CDS.1162

266. FACOAL140(ISO), EC 6.2.1.3
   ATP + CoA + fa1 => PPi + AMP + fa1coa  (cytosol_0)
   Genes: Vibrio_splendidus_S52_bc47__testmultiplegenomes.RAST.CDS.653 or Vibrio_splendidus_S52_bc47__testmultiplegenomes.RAST.CDS.1926 or Vibrio_splendidus_S52_bc47__testmultiplegenomes.RAST.CDS.1672 or Vibrio_splendidus_S52_bc47__testmultiplegenomes.RAST.CDS.3514

267. nitric oxide, NADPH2:oxygen oxidoreductase, EC 1.14.12.17
   NADPH + 2 O2 + 2 NO => NADP + H+ + 2 Nitrate  (cytosol_0)
   Genes: Vibrio_splendidus_S52_bc47__testmultiplegenomes.RAST.CDS.3643

268. PPTT, EC 2.5.1.-, 2.5.1.33
   Isopentenyldiphosphate + pendp => PPi + H+ + all-trans-Hexaprenyl diphosphate  (cytosol_0)
   Genes: Vibrio_splendidus_S52_bc47__testmultiplegenomes.RAST.CDS.680

269. trans-hexaprenyltranstransferase, EC 2.5.1.-, 2.5.1.30
   Isopentenyldiphosphate + all-trans-Hexaprenyl diphosphate => PPi + H+ + all-trans-Heptaprenyl diphosphate  (cytosol_0)
   Genes: Vibrio_splendidus_S52_bc47__testmultiplegenomes.RAST.CDS.680

270. FACOAL170(ISO), EC 6.2.1.3
   ATP + CoA + fa11 => PPi + AMP + fa11coa  (cytosol_0)
   Genes: Vibrio_splendidus_S52_bc47__testmultiplegenomes.RAST.CDS.653 or Vibrio_splendidus_S52_bc47__testmultiplegenomes.RAST.CDS.1926 or Vibrio_splendidus_S52_bc47__testmultiplegenomes.RAST.CDS.1672 or Vibrio_splendidus_S52_bc47__testmultiplegenomes.RAST.CDS.3514

271. 4-methyl-3-hydroxy-hexanoyl-ACP hydro-lyase, EC 4.2.1.0
   4-methyl-3-hydroxy-hexanoyl-ACP <=> H2O + 4-methyl-trans-hex-2-enoyl-ACP  (cytosol_0)
   Genes: Vibrio_splendidus_S52_bc47__testmultiplegenomes.RAST.CDS.1805 or Vibrio_splendidus_S52_bc47__testmultiplegenomes.RAST.CDS.2506

272. FACOAL150(ISO), EC 6.2.1.3
   ATP + CoA + fa3 => PPi + AMP + fa3coa  (cytosol_0)
   Genes: Vibrio_splendidus_S52_bc47__testmultiplegenomes.RAST.CDS.3514 or Vibrio_splendidus_S52_bc47__testmultiplegenomes.RAST.CDS.653 or Vibrio_splendidus_S52_bc47__testmultiplegenomes.RAST.CDS.1672 or Vibrio_splendidus_S52_bc47__testmultiplegenomes.RAST.CDS.1926

273. Lysophospholipase L2 (2-acylglycerophosphotidate, n-C14:1), EC 3.1.1.5
   H2O + 2-tetradec-7-enoyl-sn-glycerol 3-phosphate => 2 H+ + Glycerol-3-phosphate + tetradecenoate  (cytosol_0)
   Genes: Vibrio_splendidus_S52_bc47__testmultiplegenomes.RAST.CDS.4691 or Vibrio_splendidus_S52_bc47__testmultiplegenomes.RAST.CDS.1162

274. murein D,D-endopeptidase (murein4px4px4p) (periplasm)
   H2O + three disacharide linked murein units (tetrapeptide crosslinked tetrapeptide (A2pm->D-ala) & tetrapeptide corsslinked tetrapeptide (A2pm->D-ala)) (middle of chain) <=> three disacharide linked murein units (tetrapeptide crosslinked tetrapeptide (A2pm->D-ala), one uncrosslinked tetrapaptide) (middle of chain)  (cytosol_0)
   Genes: Vibrio_splendidus_S52_bc47__testmultiplegenomes.RAST.CDS.3657 or Vibrio_splendidus_S52_bc47__testmultiplegenomes.RAST.CDS.1628 or Vibrio_splendidus_S52_bc47__testmultiplegenomes.RAST.CDS.331

275. diacylglycerol kinase (n-C12:0), EC 2.7.1.107
   ATP + 1,2-Diacyl-sn-glycerol didodecanoyl => ADP + 1,2-didodecanoyl-sn-glycerol 3-phosphate  (cytosol_0)
   Genes: Vibrio_splendidus_S52_bc47__testmultiplegenomes.RAST.CDS.1187 or Vibrio_splendidus_S52_bc47__testmultiplegenomes.RAST.CDS.877

276. CDP-diacylglycerol synthetase (n-C12:0), EC 2.7.7.41
   CTP + 1,2-didodecanoyl-sn-glycerol 3-phosphate => PPi + H+ + CDP-1,2-didodecanoylglycerol  (cytosol_0)
   Genes: Vibrio_splendidus_S52_bc47__testmultiplegenomes.RAST.CDS.1799

277. nucleoside-triphosphatase (XTP), EC 3.6.1.-, 3.6.1.15
   H2O + XTP => Phosphate + H+ + XDP  (cytosol_0)
   Genes: Vibrio_splendidus_S52_bc47__testmultiplegenomes.RAST.CDS.491

278. Gp4G hydrolase
   H2O + GppppG <=> 2 GDP  (cytosol_0)
   Genes: Vibrio_splendidus_S52_bc47__testmultiplegenomes.RAST.CDS.672

279. 6 phospho beta D glucosyl 1 4 D glucose 6 phosphoglucohydrolase, EC 3.2.1.86
   H2O + cellobiose 6-phoshate => D-Glucose + D-glucose-6-phosphate  (cytosol_0)
   Genes: Vibrio_splendidus_S52_bc47__testmultiplegenomes.RAST.CDS.4428 or Vibrio_splendidus_S52_bc47__testmultiplegenomes.RAST.CDS.99

280. Undecaprenyl-diphospho-N-acetylmuramoyl-(N-acetylglucosamine)-, EC 6.3.1.2
   ATP + NH3 + Undecaprenyl-diphospho-N-acetylmuramoyl--N-acetylglucosamine-L-ala-D-glu-meso-2-6-diaminopimeloyl-D-ala-D-ala => ADP + Phosphate + H+ + Undecaprenyl-diphospho-N-acetylmuramoyl-(N-acetylglucosamine)-L-alanyl-D-glutaminyl-meso-2,6-diaminopimeloyl-D-alanyl-D-alanine  (cytosol_0)
   Genes: Vibrio_splendidus_S52_bc47__testmultiplegenomes.RAST.CDS.965

281. rxn04133
   H2O + 5-Hydroxyisourate => CO2 + H+ + Allantoin  (cytosol_0)
   Genes: unknown gene

282. Maltodextrin phosphorylase (maltohexaose)
   Phosphate + Maltohexaose <=> Glucose-1-phosphate + Maltopentaose  (cytosol_0)
   Genes: Vibrio_splendidus_S52_bc47__testmultiplegenomes.RAST.CDS.4535

283. Maltodextrin phosphorylase (maltopentaose)
   Phosphate + Maltopentaose <=> Glucose-1-phosphate + Maltotetraose  (cytosol_0)
   Genes: Vibrio_splendidus_S52_bc47__testmultiplegenomes.RAST.CDS.4535

284. 3-hydroxyacyl-[acyl-carrier-protein] dehydratase (n-C14:1), EC 4.2.1.61
   (R)-3-hydroxy-cis-myristol-7-eoyl-[acyl-carrier protein] <=> H2O + trans-3-cis-7-myristoleoyl-[acyl-carrier protein]  (cytosol_0)
   Genes: Vibrio_splendidus_S52_bc47__testmultiplegenomes.RAST.CDS.1805 or Vibrio_splendidus_S52_bc47__testmultiplegenomes.RAST.CDS.2506

285. Cystathionine L-homocysteine-lyase (deaminating), EC 4.4.1.8
   H2O + Cystathionine => NH3 + Pyruvate + Homocysteine  (cytosol_0)
   Genes: Vibrio_splendidus_S52_bc47__testmultiplegenomes.RAST.CDS.3056 or Vibrio_splendidus_S52_bc47__testmultiplegenomes.RAST.CDS.2288

286. 4-amino-2-methyl-5-phosphomethylpyrimidine synthetase
   H2O + NAD + AIR <=> NADH + 2 Formate + 4 H+ + 4-Amino-5-phosphomethyl-2-methylpyrimidine  (cytosol_0)
   Genes: Vibrio_splendidus_S52_bc47__testmultiplegenomes.RAST.CDS.1112

287. isotetradecanoyl-Diacylglycerol kinase, EC 2.7.1.107
   ATP + 1,2-Diisotetradecanoyl-sn-glycerol <=> ADP + 1,2-diisotetradecanoyl-sn-glycerol 3-phosphate  (cytosol_0)
   Genes: Vibrio_splendidus_S52_bc47__testmultiplegenomes.RAST.CDS.877 or Vibrio_splendidus_S52_bc47__testmultiplegenomes.RAST.CDS.1187

288. isotetradecanoyl-phosphatidate cytidylyltransferase, EC 2.7.7.41
   CTP + 1,2-diisotetradecanoyl-sn-glycerol 3-phosphate => PPi + H+ + CDP-1,2-diisotetradecanoylglycerol  (cytosol_0)
   Genes: Vibrio_splendidus_S52_bc47__testmultiplegenomes.RAST.CDS.1799

289. polyphosphate kinase, EC 2.7.4.1
   ATP + PPi + H+ <=> ADP + Triphosphate  (cytosol_0)
   Genes: Vibrio_splendidus_S52_bc47__testmultiplegenomes.RAST.CDS.473

290. Triphosphate phosphohydrolase, EC 3.6.1.1, 3.6.1.25
   H2O + Triphosphate => Phosphate + PPi + 2 H+  (cytosol_0)
   Genes: Vibrio_splendidus_S52_bc47__testmultiplegenomes.RAST.CDS.617

291. adenylate kinase (Inorganic triphosphate)
   AMP + Triphosphate <=> ADP + PPi  (cytosol_0)
   Genes: Vibrio_splendidus_S52_bc47__testmultiplegenomes.RAST.CDS.1878

292. rxn42230_c0, EC 2.5.1.17
   2 ATP + Reduced-Flavoproteins + 2 Cbi(II) <=> 3 H+ + 2 Triphosphate + 2 Adenosyl cobinamide + Oxidized-Flavoproteins  (cytosol_0)
   Genes: Vibrio_splendidus_S52_bc47__testmultiplegenomes.RAST.CDS.3888 or (Vibrio_splendidus_S52_bc47__testmultiplegenomes.RAST.CDS.2045 or Vibrio_splendidus_S52_bc47__testmultiplegenomes.RAST.CDS.4330)

293. Nucleoside triphosphate pyrophosphorylase (dttp), EC 3.6.1.-
   H2O + TTP => PPi + 2 H+ + dTMP  (cytosol_0)
   Genes: Vibrio_splendidus_S52_bc47__testmultiplegenomes.RAST.CDS.1535

294. Ferrocytochrome-c:hydrogen-peroxide oxidoreductase, EC 1.11.1.5
   2 H2O + 2 Cytochrome c3+ => H2O2 + 2 H+ + 2 Cytochrome c2+  (cytosol_0)
   Genes: Vibrio_splendidus_S52_bc47__testmultiplegenomes.RAST.CDS.3320

295. diacylglycerol kinase (n-C14:0), EC 2.7.1.107
   ATP + 1,2-Diacyl-sn-glycerol ditetradecanoyl => ADP + 1,2-ditetradecanoyl-sn-glycerol 3-phosphate  (cytosol_0)
   Genes: Vibrio_splendidus_S52_bc47__testmultiplegenomes.RAST.CDS.1187 or Vibrio_splendidus_S52_bc47__testmultiplegenomes.RAST.CDS.877

296. (S)-2-Aceto-2-hydroxybutanoate pyruvate-lyase (carboxylating), EC 2.2.1.6
   2-Oxobutyrate + 2-Hydroxyethyl-ThPP <=> TPP + 2-Aceto-2-hydroxybutanoate  (cytosol_0)
   Genes: (Vibrio_splendidus_S52_bc47__testmultiplegenomes.RAST.CDS.651 or Vibrio_splendidus_S52_bc47__testmultiplegenomes.RAST.CDS.1079) and (Vibrio_splendidus_S52_bc47__testmultiplegenomes.RAST.CDS.1080 or Vibrio_splendidus_S52_bc47__testmultiplegenomes.RAST.CDS.652)

297. 4-(phosphonooxy)threonine:NAD oxidoreductase, EC 1.1.1.262
   NAD + 4-(Phosphonooxy)-threonine => NADH + CO2 + 3-Amino-2-oxopropyl phosphate  (cytosol_0)
   Genes: Vibrio_splendidus_S52_bc47__testmultiplegenomes.RAST.CDS.669

298. diacylglycerol kinase (n-C16:1), EC 2.7.1.107
   ATP + 1,2-Diacyl-sn-glycerol dihexadec-9-enoyl => ADP + 1,2-dihexadec-9-enoyl-sn-glycerol 3-phosphate  (cytosol_0)
   Genes: Vibrio_splendidus_S52_bc47__testmultiplegenomes.RAST.CDS.1187 or Vibrio_splendidus_S52_bc47__testmultiplegenomes.RAST.CDS.877

299. CDP-diacylglycerol synthetase (n-C16:1), EC 2.7.7.41
   CTP + 1,2-dihexadec-9-enoyl-sn-glycerol 3-phosphate => PPi + H+ + CDP-1,2-dihexadec-9-enoylglycerol  (cytosol_0)
   Genes: Vibrio_splendidus_S52_bc47__testmultiplegenomes.RAST.CDS.1799

300. RXN-13329
   NH3 + Glyoxalate => H2O + Iminoglycine  (cytosol_0)
   Genes: unknown gene

301. cyclic bis(3->5')diguanylate 3-guanylylhydrolase, EC 3.1.4.52
   H2O + cdiGMP <=> H+ + 5'-Phosphoguanylyl(3'->5')guanosine  (cytosol_0)
   Genes: Vibrio_splendidus_S52_bc47__testmultiplegenomes.RAST.CDS.969 or Vibrio_splendidus_S52_bc47__testmultiplegenomes.RAST.CDS.490

302. enterobactin Fe(III) binding (spontaneous)
   Enterobactin + fe3 => Fe-enterochlin  (extracellular_0)
   Genes: unknown gene

303. LPS heptose kinase I (LPS core synthesis)
   ATP + heptosyl-heptosyl-kdo2-lipidA => phospho-heptosyl-heptosyl-kdo2-lipidA + 4 H+ + ADP  (cytosol_0)
   Genes: unknown gene

304. heptosyltransferase III (LPS core synthesis)
   phospho-heptosyl-heptosyl-kdo2-lipidA + ADP-L-glycero-D-manno-heptose => heptosyl-phospho-heptosyl-heptosyl-kdo2-lipidA + ADP  (cytosol_0)
   Genes: unknown gene

305. LPS heptose kinase II (LPS core synthesis)
   ATP + heptosyl-phospho-heptosyl-heptosyl-kdo2-lipidA => H+ + ADP + phospho-heptosyl-phospho-heptosyl-heptosyl-kdo2-lipidA  (cytosol_0)
   Genes: unknown gene

306. 3-deoxy-D-manno-octulosonic acid transferase III (LPS core biosynthesis)
   phospho-heptosyl-phospho-heptosyl-heptosyl-kdo2-lipidA + CMP-KDO => H+ + kdo-phospho-heptosyl-phospho-heptosyl-heptosyl-kdo2-lipidA + CMP  (cytosol_0)
   Genes: unknown gene

307. rhamnosyltransferase I (LPS core biosynthesis)
   4 H+ + kdo-phospho-heptosyl-phospho-heptosyl-heptosyl-kdo2-lipidA + dTDP-rhamnose => inner core oligosaccharide lipid A + dTDP  (cytosol_0)
   Genes: unknown gene

308. glucosyltransferase I (LPS core synthesis)
   inner core oligosaccharide lipid A + UDP-glucose => UDP + glucosyl-inner core oligosaccharide lipid A + 4 H+  (cytosol_0)
   Genes: unknown gene

309. galactosyltransferase I (LPS core synthesis)
   UDP-glucose + glucosyl-inner core oligosaccharide lipid A => UDP + galactosyl-glucosyl-inner core oligosaccharide lipid A  (cytosol_0)
   Genes: unknown gene

310. glucosyltransferase II (LPS core synthesis)
   galactosyl-glucosyl-inner core oligosaccharide lipid A + UDP-glucose => UDP + glucosyl-galactosyl-glucosyl-inner core oligosaccharide lipid A  (cytosol_0)
   Genes: unknown gene

311. glucosyltransferase III (LPS core synthesis)
   glucosyl-galactosyl-glucosyl-inner core oligosaccharide lipid A + UDP-glucose => glucosyl-glucosyl-galactosyl-glucosyl-inner core oligosaccharide lipid A + UDP  (cytosol_0)
   Genes: unknown gene

312. heptosyltransferase IV (LPS core synthesis)
   glucosyl-glucosyl-galactosyl-glucosyl-inner core oligosaccharide lipid A + ADP-L-glycero-D-manno-heptose => ADP + core oligosaccharide lipid A  (cytosol_0)
   Genes: unknown gene

313. (E)-4-hydroxy-3-methylbut-2-en-1-yl-diphosphate:protein-disulfide, EC 1.17.4.3
   2-C-methyl-D-erythritol2-4-cyclodiphosphate + Protein dithiol => 1-Hydroxy-2-methyl-2-butenyl 4-diphosphate + Protein disulfide + H2O  (cytosol_0)
   Genes: unknown gene

314. biotin-carboxyl-carrier-protein:carbon-dioxide ligase (ADP-forming), EC 6.3.4.14
   ATP + H2CO3 + Holo-[carboxylase] => ADP + Phosphate + H+ + Carboxybiotin-carboxyl-carrier protein  (cytosol_0)
   Genes: Vibrio_splendidus_S52_bc47__testmultiplegenomes.RAST.CDS.1202 and Vibrio_splendidus_S52_bc47__testmultiplegenomes.RAST.CDS.1230 and Vibrio_splendidus_S52_bc47__testmultiplegenomes.RAST.CDS.1229

315. Acetyl-CoA:carbon-dioxide ligase (ADP-forming), EC 6.4.1.2
   Acetyl-CoA + Carboxybiotin-carboxyl-carrier protein => Malonyl-CoA + Holo-[carboxylase]  (cytosol_0)
   Genes: (Vibrio_splendidus_S52_bc47__testmultiplegenomes.RAST.CDS.1810 or Vibrio_splendidus_S52_bc47__testmultiplegenomes.RAST.CDS.1811) and (Vibrio_splendidus_S52_bc47__testmultiplegenomes.RAST.CDS.2879 or Vibrio_splendidus_S52_bc47__testmultiplegenomes.RAST.CDS.1949)

316. reduced riboflavin NAD plus oxidoreductase, EC 1.5.1.30, 1.5.1.41
   NADH + 2 H+ + Riboflavin <=> NAD + Reduced riboflavin  (cytosol_0)
   Genes: Vibrio_splendidus_S52_bc47__testmultiplegenomes.RAST.CDS.1142

317. reduced-riboflavin:NADP+ oxidoreductase, EC 1.5.1.30, 1.5.1.41
   NADP + Reduced riboflavin <=> NADPH + 2 H+ + Riboflavin  (cytosol_0)
   Genes: Vibrio_splendidus_S52_bc47__testmultiplegenomes.RAST.CDS.1142